414765.3 (emmamglass/ProbioticsAndWomensHealth): Lipoic acid metabolism
Organism: Vibrio cidicii
3 reactions and 2 genes.
The model file names no subsystems; reactions are grouped by the subsystem or pathway that their identifiers have in BiGG, VMH, KEGG or MetaCyc, so a group may be only a fragment of its pathway.
Gene identifiers with a prefix, such as vvm:VVMO6_02317, appear to be sequence matches in KEGG and can belong to other species.

1. octanoyl-[acp]:protein N6-octanoyltransferase, EC 2.3.1.181
   Apoprotein + Octanoyl-ACP <=> Protein N6-(octanoyl)lysine + H+ + ACP  (cytosol)
   Genes: vvm:VVMO6_02317

2. ATP:lipoate adenylyltransferase, EC 2.7.7.63
   (R)-Lipoic acid + ATP => PPi + Lipoyl-AMP  (cytosol)
   Genes: ece:Z5988

3. rxn07585, EC 2.7.7.63
   Lipoyl-AMP + Apoprotein <=> Protein N6-(lipoyl)lysine + AMP + 2 H+  (cytosol)
   Genes: ece:Z5988